diphthamide biosynthesis II (eukaryotes)

Organism: Camellia sinensis
Source: TeaCyc enzyme list, placed on PMN pathways by enzyme name (computationally predicted pathway/genome database)

Reactions in order:
1. S-adenosyl-L-methionine + an L-histidine-[translation elongation factor 2] => a 2-[(3S)-3-amino-3-carboxypropyl]-L-histidine-[translation elongation factor 2] + S-methyl-5'-thioadenosine + H+ (EC 2.5.1.108; RXN-11371)
   enzyme: 2-(3-amino-3-carboxypropyl)histidine synthase, encoded by CSS0020019, CSS0020752, CSS0021822, CSS0022855, CSS0000228, CSS0001418, CSS0010106, CSS0036062, CSS0049051
2. 4 S-adenosyl-L-methionine + a 2-[(3S)-3-amino-3-carboxypropyl]-L-histidine-[translation elongation factor 2] => a diphthine methyl ester-[translation elongation factor 2] + 4 S-adenosyl-L-homocysteine + 3 H+ (EC 2.1.1.314; RXN-15775)
   enzyme: diphthine synthase, encoded by CSS0002428, CSS0007392, CSS0032399, CSS0032974
3. a diphthine methyl ester-[translation elongation factor 2] + H2O => a diphthine-[translation elongation factor 2] + methanol + H+ (EC 3.1.1.97; RXN-15776)
   enzyme: methylated diphthine methylhydrolase, encoded by CSS0043757
4. a diphthine-[translation elongation factor 2] + ammonium + ATP => H+ + a diphthamide-[translation elongation factor 2] + AMP + diphosphate (EC 6.3.1.14; DIPHTINE--AMMONIA-LIGASE-RXN)
   no enzyme is linked to this step in the database

Genes (14): CSS0020019, CSS0020752, CSS0021822, CSS0022855, CSS0000228, CSS0001418, CSS0010106, CSS0036062, CSS0049051, CSS0002428, CSS0007392, CSS0032399, CSS0032974, CSS0043757

Identifier: PWY-7546
Pathway class: Diphthamide Biosynthesis
Evidence in the reference record: computational
